Pyruvate metabolism in Lactobacillus hayakitensis DSM 18933 JCM 14209
Subsystem of EMBL GEMs Lactobacillus hayakitensis DSM 18933 JCM 14209, a genome-scale metabolic model of Lactobacillus hayakitensis DSM 18933 JCM 14209. It holds 6 reactions and 4 genes.
The model file names no subsystems; reactions are grouped by the subsystem or pathway that their identifiers have in BiGG, VMH, KEGG or MetaCyc, so a group may be only a fragment of its pathway.

1. Acetate kinase, EC 2.7.2.15
   Acetate + ATP ⇌ Acetyl phosphate + ADP  (cytosol)
   Genes: WP_025022977.1

2. Phosphotransacetylase, EC 2.3.1.8
   Acetyl-CoA + Phosphate ⇌ Acetyl phosphate + CoA  (cytosol)
   Genes: WP_025022092.1

3. D-lactate dehydrogenase, EC 1.1.1.28
   D-Lactate + NAD+ ⇌ H+ + NADH + Pyruvate  (cytosol)
   Genes: WP_025022823.1

4. Acetaldehyde dehydrogenase (acetylating), EC 1.2.1.10
   Acetaldehyde + CoA + NAD+ ⇌ Acetyl-CoA + H+ + NADH  (cytosol)
   Genes: WP_025022182.1

5. Acetaldehyde dehydrogenase
   Acetyl-CoA + 2 H+ + 2 NADH → CoA + Ethanol + 2 NAD+  (cytosol)
   Genes: WP_025022182.1

6. Alcohol dehydrogenase (ethanol), EC 1.1.1.71
   Ethanol + NAD+ ⇌ Acetaldehyde + H+ + NADH  (cytosol)
   Genes: WP_025022182.1